D-erythroascorbate biosynthesis in Spathaspora passalidarum NRRL Y-27907

Class: Cofactor biosynthesis. Proteins placed by automatic annotation (unreviewed entries).

Sub-pathway: dehydro-D-arabinono-1,4-lactone from D-arabinose
Step 2 of 2: D-arabinono-1,4-lactone oxidase (EC 1.1.3.37). Genes: SPAPADRAFT_59163 (G3AJ49)
  D-arabinono-1,4-lactone + O2 = dehydro-D-arabinono-1,4-lactone + H2O2 + H(+) [RHEA:23756]
